Organism: Streptomyces alkaliphilus. Proteins placed by automatic annotation (unreviewed entries).

Sub-pathway: IMP from 5-formamido-1-(5-phospho-D-ribosyl)imidazole-4-carboxamide
Step 1 of 1: IMP cyclohydrolase (EC 3.5.4.10); phosphoribosylaminoimidazolecarboxamide formyltransferase (EC 2.1.2.3). Genes: purH (FNQ90_15545, A0A7W3TEP3)
  IMP + H2O = 5-formamido-1-(5-phospho-D-ribosyl)imidazole-4-carboxamide [RHEA:18445]
  (6R)-10-formyltetrahydrofolate + 5-amino-1-(5-phospho-beta-D-ribosyl)imidazole-4-carboxamide = 5-formamido-1-(5-phospho-D-ribosyl)imidazole-4-carboxamide + (6S)-5,6,7,8-tetrahydrofolate [RHEA:22192]

Sub-pathway: N(1)-(5-phospho-D-ribosyl)glycinamide from 5-phospho-alpha-D-ribose 1-diphosphate
Step 1 of 2: amidophosphoribosyltransferase (EC 2.4.2.14). Genes: purF (FNQ90_02300, A0A7W3Y026)
  5-phospho-beta-D-ribosylamine + L-glutamate + diphosphate = 5-phospho-alpha-D-ribose 1-diphosphate + L-glutamine + H2O [RHEA:14905]
Step 2 of 2: phosphoribosylamine--glycine ligase (EC 6.3.4.13). Genes: purD (FNQ90_16055, A0A7W3Y2P7)
  5-phospho-beta-D-ribosylamine + glycine + ATP = N(1)-(5-phospho-beta-D-ribosyl)glycinamide + ADP + phosphate + H(+) [RHEA:17453]

Sub-pathway: N(2)-formyl-N(1)-(5-phospho-D-ribosyl)glycinamide from N(1)-(5-phospho-D-ribosyl)glycinamide (10-formyl THF route)
Step 1 of 1: phosphoribosylglycinamide formyltransferase 1 (EC 2.1.2.2). Genes: purN (FNQ90_15540, A0A7W3TEX7)
  N(1)-(5-phospho-beta-D-ribosyl)glycinamide + (6R)-10-formyltetrahydrofolate = N(2)-formyl-N(1)-(5-phospho-beta-D-ribosyl)glycinamide + (6S)-5,6,7,8-tetrahydrofolate + H(+) [RHEA:15053]

Sub-pathway: 5-amino-1-(5-phospho-D-ribosyl)imidazole from N(2)-formyl-N(1)-(5-phospho-D-ribosyl)glycinamide
Step 1 of 2: phosphoribosylformylglycinamidine synthase (EC 6.3.5.3). Genes: purS (FNQ90_02325, A0A7W3T9X1), purL (FNQ90_02315, A0A7W3T9Z4)
  N(2)-formyl-N(1)-(5-phospho-beta-D-ribosyl)glycinamide + L-glutamine + ATP + H2O = 2-formamido-N(1)-(5-O-phospho-beta-D-ribosyl)acetamidine + L-glutamate + ADP + phosphate + H(+) [RHEA:17129]
Step 1 of 2: phosphoribosylformylglycinamidine synthase (EC 6.3.5.3); glutaminase (EC 3.5.1.2). Genes: purQ (FNQ90_02320, A0A7W3TA62)
  N(2)-formyl-N(1)-(5-phospho-beta-D-ribosyl)glycinamide + L-glutamine + ATP + H2O = 2-formamido-N(1)-(5-O-phospho-beta-D-ribosyl)acetamidine + L-glutamate + ADP + phosphate + H(+) [RHEA:17129]
  L-glutamine + H2O = L-glutamate + NH4(+) [RHEA:15889]
Step 2 of 2: phosphoribosylformylglycinamidine cyclo-ligase (EC 6.3.3.1). Genes: purM (FNQ90_02295, A0A7W3Y053)
  2-formamido-N(1)-(5-O-phospho-beta-D-ribosyl)acetamidine + ATP = 5-amino-1-(5-phospho-beta-D-ribosyl)imidazole + ADP + phosphate + H(+) [RHEA:23032]

Sub-pathway: 5-amino-1-(5-phospho-D-ribosyl)imidazole-4-carboxylate from 5-amino-1-(5-phospho-D-ribosyl)imidazole (N5-CAIR route)
Step 1 of 2: 5-(carboxyamino)imidazole ribonucleotide synthase (EC 6.3.4.18). Genes: purK (FNQ90_10845, A0A7W3Y1R8)
  5-amino-1-(5-phospho-beta-D-ribosyl)imidazole + hydrogencarbonate + ATP = 5-carboxyamino-1-(5-phospho-D-ribosyl)imidazole + ADP + phosphate + 2 H(+) [RHEA:19317]
Step 2 of 2: 5-(carboxyamino)imidazole ribonucleotide mutase (EC 5.4.99.18). Genes: purE (FNQ90_10850, A0A7W3Y1J9)
  5-carboxyamino-1-(5-phospho-D-ribosyl)imidazole + H(+) = 5-amino-1-(5-phospho-D-ribosyl)imidazole-4-carboxylate [RHEA:13193]

Sub-pathway: 5-amino-1-(5-phospho-D-ribosyl)imidazole-4-carboxamide from 5-amino-1-(5-phospho-D-ribosyl)imidazole-4-carboxylate
Step 1 of 2: phosphoribosylaminoimidazolesuccinocarboxamide synthase (EC 6.3.2.6). Genes: purC (FNQ90_17560, A0A7W3TG11)
  5-amino-1-(5-phospho-D-ribosyl)imidazole-4-carboxylate + L-aspartate + ATP = (2S)-2-[5-amino-1-(5-phospho-beta-D-ribosyl)imidazole-4-carboxamido]succinate + ADP + phosphate + 2 H(+) [RHEA:22628]
Step 2 of 2: adenylosuccinate lyase (EC 4.3.2.2). Genes: FNQ90_19635 (A0A7W3TG78)
  (2S)-2-[5-amino-1-(5-phospho-beta-D-ribosyl)imidazole-4-carboxamido]succinate = 5-amino-1-(5-phospho-beta-D-ribosyl)imidazole-4-carboxamide + fumarate [RHEA:23920]
  N(6)-(1,2-dicarboxyethyl)-AMP = fumarate + AMP [RHEA:16853]

Sub-pathway: formate from 10-formyl-5,6,7,8-tetrahydrofolate
Step 1 of 1: formyltetrahydrofolate deformylase (EC 3.5.1.10). Genes: purU (FNQ90_10375, A0A7W3Y1H2)
  (6R)-10-formyltetrahydrofolate + H2O = (6S)-5,6,7,8-tetrahydrofolate + formate + H(+) [RHEA:19833]

Pathway: IMP biosynthesis via de novo pathway (purine metabolism) in Streptomyces alkaliphilus.
